# O-Antigen repeat unit biosynthesis - Streptococcus uberis
KEGG pathway sub00542
Organism: Streptococcus uberis (Prokaryotes > Bacteria > Bacilli > Streptococcus)
The steps and any description are KEGG's general ones. This genome's genes are matched to them by orthology.
Class: Metabolism > Glycan biosynthesis and metabolism

[Genes]
  rgpG (SUB0341): putative glycosyl transferase [K02851; EC 2.7.8.33, 2.7.8.35]
